Organism: Alicyclobacillus acidocaldarius subsp. acidocaldarius DSM 446. Proteins placed by automatic annotation (unreviewed entries).

Member: acyl phosphate:glycerol-3-phosphate acyltransferase (EC 2.3.1.275). Genes: plsY (Aaci_1700, C8WX90)
  an acyl phosphate + sn-glycerol 3-phosphate = a 1-acyl-sn-glycero-3-phosphate + phosphate [RHEA:34075]
Member: phosphate acyltransferase (EC 2.3.1.274). Genes: plsX (Aaci_1342, C8WW98)
  a fatty acyl-[ACP] + phosphate = an acyl phosphate + holo-[ACP] [RHEA:42292]

Pathway: phospholipid metabolism (lipid metabolism) in Alicyclobacillus acidocaldarius subsp. acidocaldarius DSM 446.
